Organism: Massilia aurea. Proteins placed by automatic annotation (unreviewed entries).

Sub-pathway: L-serine from 3-phospho-D-glycerate
Step 2 of 3: phosphoserine transaminase (EC 2.6.1.52). Genes: serC (NM04_02875, A0A422QQC5), serC (HD842_000313, A0A7W9U5Y1)
  O-phospho-L-serine + 2-oxoglutarate = 3-phosphooxypyruvate + L-glutamate [RHEA:14329]
  4-(phosphooxy)-L-threonine + 2-oxoglutarate = (R)-3-hydroxy-2-oxo-4-phosphooxybutanoate + L-glutamate [RHEA:16573]
Step 3 of 3: phosphoserine phosphatase (EC 3.1.3.3). Genes: NM04_26420 (A0A422QD78)
  O-phospho-L-serine + H2O = L-serine + phosphate [RHEA:21208]
  O-phospho-D-serine + H2O = D-serine + phosphate [RHEA:24873]
Step 3 of 3: phosphoserine phosphatase (EC 3.1.3.3). Genes: HD842_001016 (A0A7W9WY68)
  O-phospho-D-serine + H2O = D-serine + phosphate [RHEA:24873]
  O-phospho-L-serine + H2O = L-serine + phosphate [RHEA:21208]

Pathway: L-serine biosynthesis (amino-acid biosynthesis) in Massilia aurea.
